A KEGG organism pathway
Organism: Necator americanus (New World hookworm) (Eukaryotes > Animals > other Ecdysozoa > Nematodes)
Projected from a reference pathway through KEGG orthologs, so not all of it need apply to this organism.

Interactions and regulation (reference wiring, genes placed by orthology):
NECAME_05535 [HCFC1] induces expression of NECAME_11211 [MMACHC].
NECAME_15910 [MMAB] activates Cob(II)alamin by binding.
Cobamide coenzyme activates NECAME_02907 [MUT].
Hydroxocobalamin/Cyanocobalamin/Methylcobalamin activates NECAME_11211 [MMACHC] by binding.
Cob(II)alamin binds NECAME_00838 [MMADHC].
Cob(II)alamin activates NECAME_00838 [MMADHC] by binding.
NECAME_00838 [MMADHC] changes state to Cob(II)alamin.

Genes:
NECAME_09308: ABC transporter, ATP-binding protein [K05678; EC 7.6.2.8]
(ALD),: member 2 [EC:7.6.2.4]
NECAME_09801: ABC transporter, ATP-binding protein [K05678; EC 7.6.2.8]
NECAME_11211: MMACHC-like family protein [K14618; EC 1.16.1.6, 2.5.1.151]
NECAME_00838: hypothetical protein [K26006]
NECAME_15910: ATP:cob(I)alamin adenosyltransferase [K00798; EC 2.5.1.17]
NECAME_02907: putative methylmalonyl-CoA mutase large subunit [K01847; EC 5.4.99.2]
NECAME_11427: 5-methyltetrahydrofolate--homocysteine methyltransferase [K00548; EC 2.1.1.13]
NECAME_05535: kelch repeat protein [K14966]

Name of this pathway: Cobalamin transport and metabolism - Necator americanus (New World hookworm)
KEGG pathway nai04980
Class: Organismal Systems > Digestive system
